A KEGG organism pathway
Organism: Anaeromyxobacter sp. Fw109-5 (Prokaryotes > Bacteria > Myxococcota > Anaeromyxobacter)
Projected from a reference pathway through KEGG orthologs, so not all of it need apply to this organism.

## Genes
* Anae109_1230: glycosyl transferase group 1 [K03208]
* Anae109_2486: Serine O-acetyltransferase [K00640; EC 2.3.1.30]

The pathway described above: Exopolysaccharide biosynthesis - Anaeromyxobacter sp. Fw109-5
KEGG pathway afw00543
Class: Metabolism > Glycan biosynthesis and metabolism
